A KEGG organism pathway
Organism: Scheffersomyces stipitis (Eukaryotes > Fungi > Ascomycetes > Pichiomycetes)
Genes are placed on KEGG's reference pathway by orthology. The organism may not use every step.

[Interactions and regulation (reference wiring, genes placed by orthology)]
- MOB1 inhibits PICST_11262 [TEAD] by phosphorylation.

[Genes]
- CDC42 (PICST_35277): Cell division control protein 42 homolog [K04393]
- RAC1 (PICST_82174): RHO small monomeric GTPase signal transduction [K07861]
- PICST_30484: predicted protein [K04513]
- RHO1 (PICST_35392): GTP-binding protein, rho subfamily [K04513]
- PICST_40058: predicted protein [K04513]
- RIM11 (PICST_77550): ser/thr protein kinase [K03083; EC 2.7.11.26]
- MOB1 (PICST_83299): completion of mitosis and maintenance of ploidy [K06685]
- PICST_11262: RNA polymerase II transcription factor [K09448]
- PICST_29006: GTP-binding protein of the ras family [K07827]
- PICST_44586: predicted protein [K07827]
- PICST_33003: serine/threonine protein kinase [K04371; EC 2.7.11.24]
- ERK1 (PICST_38082): Extracellular signal-regulated kinase 1 (ERK1) (MAP kinase 1) (MAPK 1) [K04371; EC 2.7.11.24]
- BMH1 (PICST_84881): Multifunctional chaperone (14-3-3 family) Posttranslational modification, protein turnover [K06630]
- ARP2 (PICST_36825): endocytosis and membrane growth and polarity [K17260]
- ARP10 (PICST_64180): Actin-like protein (Actin-related protein 2) [K17260]
- ARP3 (PICST_84432): actin-related protein [K18584]
- PICST_62437: component of the ARP2-3 complex [K05757]
- ARC35 (PICST_85872): Arp complex subunit [K05758]
- ARC18 (PICST_67752): subunit of the Arp2/3 complex [K05756]
- ARC19 (PICST_49017): Arp complex subunit [K05755]
- PICST_61268: predicted protein [K05754]
- PICST_43575: predicted protein [K06269; EC 3.1.3.16]
- PICST_61419: predicted protein [K06269; EC 3.1.3.16]
- GLC7 (PICST_85252): protein phosphatase type I [K06269; EC 3.1.3.16]
- PICST_54431: predicted protein [K04441; EC 2.7.11.24]
- MYO5 (PICST_79258): Myosin-5 isoform [K10356]

The pathway described above: Cadherin signaling - Scheffersomyces stipitis
KEGG pathway pic04519
